Pathway: Phosphotransferase system (PTS) - Shewanella litorisediminis
KEGG pathway slit02060
Organism: Shewanella litorisediminis (Prokaryotes > Bacteria > other Gammaproteobacteria > Shewanella)
Derived from the reference map by orthology, which does not show that the pathway is active here.
Class: Environmental Information Processing > Membrane transport

The phosphoenolpyruvate (PEP)-dependent phosphotransferase system (PTS) is a major mechanism used by bacteria for uptake of carbohydrates, particularly hexoses, hexitols, and disaccharides, where the source of energy is from PEP. The PTS consists of two general components, enzyme I (EI) and histidine phosphocarrier protein (HPr), and of membrane-bound sugar specific permeases (enzymes II). Each enzyme II (EII) complex consists of one or two hydrophobic integral membrane domains (domains C and D) and two hydrophilic domains (domains A and B). EII complexes may exist as distinct proteins or as a single multidomain protein. The PTS catalyzes the uptake of carbohydrates and their conversion into their respective phosphoesters during transport. There are four successive phosphoryl transfers in the PTS. Initial autophosphorylation of EI, using PEP as a substrate, is followed by transfer of the phosphoryl group from EI to HPr. EIIA catalyzes the self-phosphoryl transfer from HPr after which the phosphoryl group is transferred to histidine or cysteine residues of EIIB. The sugar is transported through the membrane-bound EIIC and is phosphorylated by the appropriate sugar-specific EIIB.

## Interactions and regulation (reference wiring, genes placed by orthology)
  Key: -> activation, -| inhibition, => induced expression, =| repressed expression, --- binding, -+- dissociation, ..> indirect effect, -/- lost interaction, ... state change.
  ptsP -> JQC75_08245 [ptsH] (phosphorylation)
  JQC75_08245 [ptsH] -> the complex of crr + JQC75_05550 [ptsG]; crr (phosphorylation)
  The complex of crr + JQC75_05550 [ptsG] is linked to D-Glucose 6-phosphate (relation type not given)
  crr is linked to Maltose 6'-phosphate/D-Glucose 6-phosphate (relation type not given)
  crr is linked to Arbutin 6-phosphate/Salicin 6-phosphate/6-Phospho-beta-D-glucosyl-(1,4)-D-glucose (relation type not given)
  crr is linked to N-Acetylmuramic acid 6-phosphate (relation type not given)
  crr is linked to alpha,alpha'-Trehalose 6-phosphate (relation type not given)
  D-Glucose is linked to the complex of crr + JQC75_05550 [ptsG] (relation type not given)
  Maltose/D-Glucose is linked to crr (relation type not given)
  ptsP -> JQC75_15900 [ptsO] (phosphorylation)
  JQC75_15900 [ptsO] -> ptsN (phosphorylation)
  Arbutin/Salicin/Cellobiose is linked to crr (relation type not given)
  Nitrogen is linked to ptsN (relation type not given)
  alpha,alpha-Trehalose is linked to crr (relation type not given)
  N-Acetylmuramate is linked to crr (relation type not given)

## Genes
  ptsP (JQC75_04090): phosphoenolpyruvate--protein phosphotransferase [K08484; EC 2.7.3.9]
  JQC75_05550: PTS transporter subunit EIIC [K02779; EC 2.7.1.199]
  crr (JQC75_08235): PTS glucose transporter subunit IIA [K02777; EC 2.7.1.-]
  ptsP (JQC75_08240): phosphoenolpyruvate--protein phosphotransferase [K08483; EC 2.7.3.9]
  JQC75_08245: HPr family phosphocarrier protein [K02784]
  ptsN (JQC75_15890): PTS IIA-like nitrogen regulatory protein PtsN [K02806; EC 2.7.1.-]
  JQC75_15900: HPr family phosphocarrier protein [K08485]

## Compounds on the reference map, across all species
Pyruvate; D-Glucose; Ascorbate; Phosphoenolpyruvate; Sucrose; D-Glucose 6-phosphate; D-Fructose; D-Galactose; N-Acetyl-D-glucosamine; D-Mannose; Cellobiose; Maltose; Lactose; D-Mannose 6-phosphate; D-Glucosamine; D-Glucosamine 6-phosphate; D-Fructose 1,6-bisphosphate; N-Acetyl-D-glucosamine 6-phosphate; Mannitol; D-Mannitol 1-phosphate; alpha,alpha'-Trehalose 6-phosphate; Nitrogen; D-Sorbitol; alpha,alpha-Trehalose; D-Fructose 1-phosphate; Sorbitol 6-phosphate; D-Galactose 6-phosphate; N-Acetyl-D-galactosamine; Salicin; Sorbose; Chitobiose; Galactitol; D-Glucoside; D-Galactosamine; N-Acetylmuramate; Sorbose 1-phosphate; Maltose 6'-phosphate; 2-Amino-2-deoxy-D-gluconate; 6-Phospho-beta-D-glucosyl-(1,4)-D-glucose; Lactose 6'-phosphate; Arbutin; Arbutin 6-phosphate; Salicin 6-phosphate; Galactitol 1-phosphate; N-Acetyl-D-galactosamine 6-phosphate; D-Galactosamine 6-phosphate; 2-O-(alpha-D-Mannosyl)-D-glycerate; L-Ascorbate 6-phosphate; Fructoselysine; Fructoselysine 6-phosphate; Sucrose 6-phosphate; N-Acetylmuramic acid 6-phosphate; 2-O-(6-Phospho-alpha-mannosyl)-D-glycerate; D-Glucosaminate-6-phosphate; Glucoselysine; Glucoselysine-6-phosphate; N,N'-Diacetylchitobiose 6'-phosphate

## Related pathways
  Fructose and mannose metabolism
